PanModelwithfullOG (Yeast-Species-GEMs, pan): Reactions with no subsystem (part 18 of 21)
Organism: Saccharomyces cerevisiae S288C
2502 reactions and 2359 genes.

2098. acyl-CoA:sn-glycerol-3-phosphate 1-O-acyltransferase (r_4277), EC 2.3.1.51
   Acyl-CoA + 1-acyl-sn-glycerol 3-phosphate <-> CoA + 1,2-diacyl-sn-glycerol 3-phosphate  (endoplasmic reticulum)
   Genes: ECM18 [YDR125C] or LOA1 [YPR139C]
   KEGG R00851; MetaNetX MNXR106715
   Note: NOTES: added after new annotation (PR #142)

2099. diphthine:ammonia ligase (AMP-forming) (r_4278), EC 6.3.1.14
   ammonium + ATP + Peptide diphthine -> AMP + diphosphate + H+ + Peptide diphthamide  (cytoplasm)
   Genes: Metschnikowia_hamakuensis@Seq_1797 or DPH6 [YLR143W]
   KEGG R03613; MetaNetX MNXR108295
   Note: NOTES: added after new annotation (PR #142)

2100. 8-oxo-dGTP diphosphohydrolase (r_4279), EC 3.6.1.55
   H+ + H2O + 8-oxo-dGTP <-> diphosphate + 8-oxo-dGMP  (peroxisome)
   Genes: PCD1 [YLR151C]
   KEGG R09832; MetaNetX MNXR113234
   Note: NOTES: added after new annotation (PR #142)

2101. ATP:D-fructose 6-phosphotransferase (r_4287), EC 2.7.1.1
   ATP + beta-D-Fructose -> ADP + H+ + beta-D-Fructose 6-phosphate  (cytoplasm)
   Genes: NGK1 [YLR446W]
   KEGG R03920; MetaNetX MNXR95167
   Note: NOTES: added after new annotation (PR #142)

2102. 2-Propyn-1-al:NAD+ oxidoreductase (r_4295), EC 1.2.1.3
   H2O + NAD + 2-Propynal <-> 2 H+ + NADH + Propynoate  (cytoplasm)
   Genes: HFD1 [YMR110C]
   KEGG R02940; MetaNetX MNXR107839
   Note: NOTES: added after new annotation (PR #142)

2103. D-Glucuronolactone:NAD+ oxidoreductase (r_4296), EC 1.2.1.3
   2 H2O + NAD + D-Glucuronolactone <-> 3 H+ + NADH + D-Glucarate  (cytoplasm)
   Genes: HFD1 [YMR110C]
   KEGG R02957; MetaNetX MNXR95753
   Note: NOTES: added after new annotation (PR #142)

2104. D-Glucarate hydro-lyase (r_4815), EC 4.2.1.40
   D-Glucarate -> H2O + 5-dehydro-4-deoxy-D-glucarate  (cytoplasm)
   Genes: Aspergillus_nidulans@Seq_6103
   KEGG R02752; MetaNetX MNXR100220

2105. D-glucarate hydro-lyase (r_5149), EC 2.1.4.1
   D-Glucarate <-> H2O + 2-dehydro-3-deoxy-D-glucarate  (cytoplasm)
   Genes: Aspergillus_nidulans@Seq_6103
   KEGG R01989; MetaNetX MNXR107262

2106. 4-Trimethylammoniobutanal:NAD+ 1-oxidoreductase; 4-Trimethylammoniobutanal:NAD+ oxidoreductase (r_4297), EC 1.2.1.3
   H2O + NAD + 4-Trimethylammoniobutanal <-> H+ + NADH + 4-Trimethylammoniobutanoate  (cytoplasm)
   Genes: HFD1 [YMR110C]
   KEGG R03283; MetaNetX MNXR108074
   Note: NOTES: added after new annotation (PR #142)

2107. 3alpha,7alpha-Dihydroxy-5beta-cholestan-26-al:NAD+ oxidoreductase (r_4300), EC 1.2.1.3
   H2O + NAD + 3alpha,7alpha-Dihydroxy-5beta-cholestan-26-al <-> 2 H+ + NADH + 3alpha,7alpha-Dihydroxy-5beta-cholestanate  (cytoplasm)
   Genes: HFD1 [YMR110C]
   KEGG R04506; MetaNetX MNXR108934
   Note: NOTES: added after new annotation (PR #142)

2108. Fatty aldehyde dehydrogenase HFD1 (EC 1.2.1.3) (r_4303)
   H2O + trans-3-Chloroallyl aldehyde <-> 2 H+ + trans-3-Chloroacrylic acid  (cytoplasm)
   Genes: HFD1 [YMR110C]
   KEGG R05237; MetaNetX MNXR109413
   Note: NOTES: added after new annotation (PR #142)

2109. Fatty aldehyde dehydrogenase HFD1 (EC 1.2.1.3) (r_4304)
   H2O + cis-3-Chloroallyl aldehyde <-> 2 H+ + cis-3-Chloroacrylic acid  (cytoplasm)
   Genes: HFD1 [YMR110C]
   KEGG R05238; MetaNetX MNXR109414
   Note: NOTES: added after new annotation (PR #142)

2110. Chloroacetaldehyde:NAD+ oxidoreductase (r_4305), EC 1.2.1.3
   H2O + NAD + Chloroacetaldehyde <-> H+ + NADH + Chloroacetic acid  (cytoplasm)
   Genes: HFD1 [YMR110C]
   KEGG R05286; MetaNetX MNXR109457
   Note: NOTES: added after new annotation (PR #142)

2111. Chloroacetic acid halidohydrolase (r_4869), EC 3.8.1.2, 3.8.1.3
   H2O + Chloroacetic acid -> H+ + chloride + glycolate  (cytoplasm)
   Genes: Aspergillus_nidulans@Seq_7049 or Lipomyces_starkeyi@Seq_5453 or Lipomyces_starkeyi@Seq_8107 or Xylona_heveae@Seq_6569
   KEGG R05287; MetaNetX MNXR109458

2112. Aldehyde:NAD+ oxidoreductase (r_4306), EC 1.2.1.3
   H2O + NAD + Perillyl aldehyde <-> H+ + NADH + Perillic acid  (cytoplasm)
   Genes: HFD1 [YMR110C]
   KEGG R06366; MetaNetX MNXR110183
   Note: NOTES: added after new annotation (PR #142)

2113. Probable phospholipid-transporting ATPase DNF3 (EC 3.6.3.1) (Aminophospholipid translocase) (APT) (Phospholipid translocase) (PLT) (r_4308)
   H2O [endoplasmic reticulum membrane] + ATP [endoplasmic reticulum membrane] + phospholipid [endoplasmic reticulum membrane] -> H+ [endoplasmic reticulum membrane] + phosphate [endoplasmic reticulum membrane] + phospholipid [Golgi membrane] + ADP [endoplasmic reticulum membrane]
   Genes: Spathaspora_hagerdaliae@Seq_6404 or DNF3 [YMR162C]
   Note: NOTES: added after new annotation (PR #142)

2114. Putative esterase YMR210W (EC 3.1.1.-) (r_4309)
   H2O + 1-oleoyl-sn-glycerol -> glycerol + H+ + oleate  (cytoplasm)
   Genes: MGL2 [YMR210W]
   Note: NOTES: added after new annotation (PR #142)

2115. Iron sulfur cluster assembly protein 2, mitochondrial (Iron sulfur cluster scaffold protein 2) (r_4325)
   S-sulfanyl-[L-cysteine desulfurase] + [disordered-form [Fe-S] cluster scaffold protein] -> S-sulfanyl-[cysteine desulfurase]-[disordered-form scaffold protein] complex  (mitochondrion)
   Genes: ISU1 [YPL135W] or yHAB158_Kazachstania_viticola@Seq_1067 or yHMPu5000035261_Candida_ponderosae@Seq_2311 or yHMPu5000035261_Candida_ponderosae@Seq_5963
   Note: NOTES: added after new annotation (PR #142)

2116. [1,4-(N-Acetyl-beta-D-glucosaminyl)]n glycanohydrolase (r_4331), EC 3.2.1.14
   chitin + H2O <-> N-Acetyl-D-glucosamine  (cytoplasm)
   Genes: CTS2 [YDR371W] or CTS1 [YLR286C]
   KEGG R01206; MetaNetX MNXR106866
   Note: NOTES: added after new annotation (PR #142)

2117. [protein]-3-O-(N-acetyl-D-glucosaminyl)-L-serine N-acetylglucosaminyl hydrolase (r_5098), EC 1.17.3.2
   H2O + [Protein]-3-O-(N-acetyl-D-glucosaminyl)-L-serine <-> N-Acetyl-D-glucosamine + Protein serine  (cytoplasm)
   Genes: yHMPu5000034675_Blastobotrys_mokoenaii@Seq_3416
   KEGG R01769; MetaNetX MNXR105229

2118. UDP-N-acetyl-D-glucosamine:protein-O-beta-N-acetyl-D-glucosaminyl transferase (r_4706), EC 2.4.1.255
   UDP-N-acetyl-alpha-D-glucosamine + Protein serine <-> H+ + UDP + [Protein]-3-O-(N-acetyl-D-glucosaminyl)-L-serine  (cytoplasm)
   Genes: Nadsonia_fulvescens_var_elongata@Seq_1278
   KEGG R09676; MetaNetX MNXR113089

2119. Polyphosphate phosphohydrolase (r_4333), EC 3.6.1.10, 3.6.1.-, 3.6.1.11
   H2O + polyphosphate <-> H+ + 2 phosphate  (cytoplasm)
   Genes: PPX1 [YHR201C] or PPN1 [YDR452W]
   KEGG R03042; MetaNetX MNXR107906
   Note: NOTES: added after new annotation (PR #142)

2120. Iron-sulfur clusters transporter ATM1, mitochondrial (r_4337)
   ATP [mitochondrion] + H2O [mitochondrion] + porphyrin [mitochondrion] <-> ADP [mitochondrion] + H+ [mitochondrion] + phosphate [mitochondrion] + porphyrin [cytoplasm]
   Genes: ATM1 [YMR301C]
   Note: NOTES: added after new annotation (PR #142)

2121. UDP-N-acetylglucosamine transporter YEA4 (r_4339)
   UDP-N-acetyl-alpha-D-glucosamine [endoplasmic reticulum] <-> UDP-N-acetyl-alpha-D-glucosamine [Golgi]
   Genes: YEA4 [YEL004W]
   Note: NOTES: added after new annotation (PR #142)

2122. UDP-N-acetyl-alpha-D-glucosamine transport (r_4628)
   UDP-N-acetyl-alpha-D-glucosamine [cytoplasm] <-> UDP-N-acetyl-alpha-D-glucosamine [Golgi]
   Note: NOTES: added after Gapfilling (PR #185); MNXR105021

2123. glycerol 2-phosphate(2-) transport (r_4341)
   glycerol 2-phosphate(2-) [extracellular] <-> glycerol 2-phosphate(2-) [cytoplasm]
   MetaNetX MNXR98598
   Note: NOTES: added after the Biolog update (PR #149); bigg:EX_glyc2p_e;glycerol 2-phosphate(2-)_P Source

2124. Glycerol-2-phosphate phosphohydrolase (r_4342), EC 3.1.3.19
   H2O + glycerol 2-phosphate(2-) -> glycerol + phosphate  (cytoplasm)
   KEGG R01043; MetaNetX MNXR99852
   Note: NOTES: added after the Biolog update (PR #149); rhea:13105;glycerol 2-phosphate(2-)_P Source

2125. L-Threonine phosphate transport in via proton symport (r_4343)
   H+ [extracellular] + O-phospho-L-threonine [extracellular] <-> H+ [cytoplasm] + O-phospho-L-threonine [cytoplasm]
   MetaNetX MNXR136678
   Note: NOTES: added after the Biolog update (PR #149); seed:rxn11407;O-phospho-L-threonine_P Source

2126. acid phosphatase / phosphotransferase (r_4344), EC 3.1.3.-
   H2O + O-phospho-L-threonine -> L-threonine + phosphate  (cytoplasm)
   MetaNetX MNXR103332
   Note: NOTES: added after the Biolog update (PR #149); rhea:30579;O-phospho-L-threonine_P Source

2127. Guanosine transport via proton symport (r_4346)
   H+ [extracellular] + guanosine 2'-monophosphate [extracellular] <-> H+ [cytoplasm] + guanosine 2'-monophosphate [cytoplasm]
   Note: NOTES: added after the Biolog update (PR #149); guanosine 2'-monophosphate_P Source

2128. alkaline phosphatase (r_4345), EC 3.1.3.-
   H2O + guanosine 2'-monophosphate -> guanosine + phosphate  (cytoplasm)
   MetaNetX MNXR118732
   Note: NOTES: added after the Biolog update (PR #149); metacyc:RXN-14512;guanosine 2'-monophosphate_P Source

2129. Guanosine transport via proton symport(for 3'-GMP) (r_4348)
   H+ [extracellular] + 3'-GMP [extracellular] <-> H+ [cytoplasm] + 3'-GMP [cytoplasm]
   Note: NOTES: added after the Biolog update (PR #149); 3'-GMP_P Source

2130. Guanosine 3'-phosphate phosphohydrolase (r_4347), EC 3.1.3.6
   H2O + 3'-GMP -> guanosine + phosphate  (cytoplasm)
   KEGG R02148; MetaNetX MNXR94936
   Note: NOTES: added after the Biolog update (PR #149); rhea:27862;3'-GMP_P Source

2131. 2-Phosphoglycolate transport in/out via proton symport (r_4349)
   H+ [extracellular] + 2-phosphoglycolate [extracellular] <-> H+ [cytoplasm] + 2-phosphoglycolate [cytoplasm]
   MetaNetX MNXR94822
   Note: NOTES: added after the Biolog update (PR #149); seed:rxn05473;2-phosphoglycolate_P Source

2132. 2-phosphoglycolate phosphohydrolase (r_4350), EC 3.1.3.18
   H2O + 2-phosphoglycolate -> phosphate + glycolate  (cytoplasm)
   Genes: Aspergillus_nidulans@Seq_7826 or yHMPu5000034974_Deakozyma_indianensis@Seq_1767 or Candida_albicans@C2_09490W_A or Wickerhamia_fluorescens@Seq_2673 or Wickerhamia_fluorescens@Seq_301 or yHMPu5000034605_Spencermartinsiella_europaea@Seq_573
   KEGG R01334; MetaNetX MNXR102543
   Note: NOTES: added after the Biolog update (PR #149); rhea:14369;2-phosphoglycolate_P Source

2133. cysteamine S-phosphate transport via proton symport (r_4352)
   cysteamine S-phosphate [extracellular] <-> cysteamine S-phosphate [cytoplasm]
   Note: NOTES: added after the Biolog update (PR #149); cysteamine S-phosphate_P Source

2134. alkaline phosphatase (r_4351), EC 3.1.3.-
   H2O + cysteamine S-phosphate -> phosphate + cysteamine  (cytoplasm)
   MetaNetX MNXR118734
   Note: NOTES: added after the Biolog update (PR #149); rhea:37251;cysteamine S-phosphate_P Source

2135. Cysteamine:oxygen oxidoreductase (r_4353), EC 1.13.11.19
   oxygen + cysteamine -> H+ + hypotaurine  (cytoplasm)
   KEGG R02467; MetaNetX MNXR107528
   Note: NOTES: added after the Biolog update (PR #149); rhea:14409;cysteamine S-phosphate_P Source

2136. hypotaurine:NAD+ oxidoreductase (r_4354), EC 1.8.1.3
   H2O + NAD + hypotaurine -> H+ + NADH + taurine  (cytoplasm)
   KEGG R01681; MetaNetX MNXR107116
   Note: NOTES: added after the Biolog update (PR #149); rhea:17385;cysteamine S-phosphate_P Source

2137. taurine transport (r_1268)
   taurine [cytoplasm] <-> taurine [extracellular]
   MetaNetX MNXR104733

2138. Cysteamine transport via proton antiport (r_4480)
   H+ [extracellular] + cysteamine [extracellular] <-> H+ [cytoplasm] + cysteamine [cytoplasm]
   MetaNetX MNXR137130
   Note: NOTES: added after the Biolog update (PR #149); seed:rxn12622;cysteamine S-phosphate_P Source

2139. Uridine 2'-phosphate transport in via proton symport (r_4358)
   H+ [extracellular] + uridine 2'-phosphate [extracellular] <-> H+ [cytoplasm] + uridine 2'-phosphate [cytoplasm]
   MetaNetX MNXR136675
   Note: NOTES: added after the Biolog update (PR #149); seed:rxn11403;uridine 2'-phosphate_P Source

2140. alkaline phosphatase (r_4357), EC 3.1.3.-
   H2O + uridine 2'-phosphate -> phosphate + uridine  (cytoplasm)
   MetaNetX MNXR118730
   Note: NOTES: added after the Biolog update (PR #149); rhea:37355;uridine 2'-phosphate_P Source

2141. 3'-UMP transport in via proton symport (r_4360)
   H+ [extracellular] + 3'-UMP [extracellular] <-> H+ [cytoplasm] + 3'-UMP [cytoplasm]
   MetaNetX MNXR94982
   Note: NOTES: added after the Biolog update (PR #149); seed:rxn05480;3'-UMP_P Source

2142. Uridine 3'-monophosphate phosphohydrolase (r_4359), EC 3.1.3.6
   H2O + 3'-UMP -> phosphate + uridine  (cytoplasm)
   KEGG R01877; MetaNetX MNXR94932
   Note: NOTES: added after the Biolog update (PR #149); rhea:27890;3'-UMP_P Source

2143. Gly-Met transport via proton symport (r_4361)
   H+ [extracellular] + Gly-Met [extracellular] <-> H+ [cytoplasm] + Gly-Met [cytoplasm]
   Genes: Lachancea_waltii@Seq_4382 or DAL5 [YJR152W] or PTR2 [YKR093W] or yHMPu5000034865_Zygosaccharomyces_kombuchaensis@Seq_81
   MetaNetX MNXR137072
   Note: NOTES: added after the Biolog update (PR #149); seed:rxn12552;Gly-Met_N Source

2144. Gly-Met transport via proton symport (r_4423)
   H+ [cytoplasm] + Gly-Met [cytoplasm] <-> H+ [vacuole] + Gly-Met [vacuole]
   MetaNetX MNXR137072
   Note: NOTES: added after the Biolog update (PR #149); seed:rxn12552;Gly-Met_N Source

2145. dipeptidase (r_4362), EC 3.4.13.18
   H2O + Gly-Met -> L-methionine + L-glycine  (vacuole)
   MetaNetX MNXR123343
   Note: NOTES: added after the Biolog update (PR #149); rhea:37323;Gly-Met_N Source

2146. N-phosphocreatine transport (r_4364)
   H+ [extracellular] + N-phosphocreatine [extracellular] <-> H+ [cytoplasm] + N-phosphocreatine [cytoplasm]
   Note: NOTES: added after the Biolog update (PR #149); N-phosphocreatine_P Source

2147. R07420 (r_4363)
   N-phosphocreatine -> phosphate + creatinine  (cytoplasm)
   KEGG R07420; MetaNetX MNXR111061
   Note: NOTES: added after the Biolog update (PR #149); seed:rxn05129;N-phosphocreatine_P Source

2148. creatinine transport (r_4365)
   H+ [extracellular] + creatinine [extracellular] <-> H+ [cytoplasm] + creatinine [cytoplasm]
   Note: NOTES: added after the Biolog update (PR #149); N-phosphocreatine_P Source

2149. Tripolyphosphate transport in via proton symport (r_4369)
   H+ [extracellular] + triphosphate [extracellular] <-> H+ [cytoplasm] + triphosphate [cytoplasm]
   MetaNetX MNXR135003
   Note: NOTES: added after the Biolog update (PR #149); seed:rxn05717;triphosphate_P Source

2150. Triphosphate phosphohydrolase (r_4403), EC 3.6.1.25
   H2O + triphosphate -> diphosphate + phosphate  (cytoplasm)
   Genes: PPX1 [YHR201C] or PPN1 [YDR452W]
   KEGG R00138; MetaNetX MNXR103069
   Note: NOTES: added after the Biolog update (PR #149); rhea:14157;triphosphate_P Source

2151. Cytidine- 2'- Monophosphate transport in via proton symport (r_4371)
   H+ [extracellular] + cytidine 2'-phosphate [extracellular] <-> H+ [cytoplasm] + cytidine 2'-phosphate [cytoplasm]
   MetaNetX MNXR135010
   Note: NOTES: added after the Biolog update (PR #149); seed:rxn05724;cytidine 2'-phosphate_P Source

2152. alkaline phosphatase (r_4370), EC 3.1.3.-
   H2O + cytidine 2'-phosphate -> cytidine + phosphate  (cytoplasm)
   MetaNetX MNXR118731
   Note: NOTES: added after the Biolog update (PR #149); rhea:37351;cytidine 2'-phosphate_P Source

2153. 2',3'-Cyclic UMP transport in via proton symport (r_4373)
   H+ [extracellular] + 2',3'-cyclic UMP [extracellular] <-> H+ [cytoplasm] + 2',3'-cyclic UMP [cytoplasm]
   MetaNetX MNXR136674
   Note: NOTES: added after the Biolog update (PR #149); seed:rxn11402;2',3'-cyclic UMP_P Source

2154. cyclic phosphodiesterase (r_4372), EC 3.1.4.37
   H2O + 2',3'-cyclic UMP -> H+ + uridine 2'-phosphate  (cytoplasm)
   MetaNetX MNXR117327
   Note: NOTES: added after the Biolog update (PR #149); rhea:37239;2',3'-cyclic UMP_P Source

2155. 3AMP transport via diffusion (extracellular to periplasm) (r_4377)
   3'-AMP [extracellular] <-> 3'-AMP [cytoplasm]
   MetaNetX MNXR94857
   Note: NOTES: added after the Biolog update (PR #149); seed:rxn07973;3'-AMP_P Source

2156. adenosine 3'-phosphate phosphohydrolase (r_4376), EC 3.1.3.6
   H2O + 3'-AMP -> adenosine + phosphate  (cytoplasm)
   KEGG R01562; MetaNetX MNXR94935
   Note: NOTES: added after the Biolog update (PR #149); rhea:27898;3'-AMP_P Source

2157. Palatinose transport in via proton symport (r_4379)
   H+ [extracellular] + 6-O-alpha-D-glucopyranosyl-D-fructofuranose [extracellular] <-> H+ [cytoplasm] + 6-O-alpha-D-glucopyranosyl-D-fructofuranose [cytoplasm]
   MetaNetX MNXR102339
   Note: NOTES: added after the Biolog update (PR #149); seed:rxn05629;6-O-alpha-D-glucopyranosyl-D-fructofuranose_C Source

2158. alpha-glucosidase (r_4378), EC 3.2.1.20
   H2O + 6-O-alpha-D-glucopyranosyl-D-fructofuranose -> D-fructose + D-glucose  (cytoplasm)
   MetaNetX MNXR130717
   Note: NOTES: added after the Biolog update (PR #149); sabiork:11700;6-O-alpha-D-glucopyranosyl-D-fructofuranose_C Source

2159. Acetylcysteine transport via proton symport (r_4381)
   H+ [extracellular] + N-acetyl-L-cysteine [extracellular] <-> H+ [cytoplasm] + N-acetyl-L-cysteine [cytoplasm]
   MetaNetX MNXR137052
   Note: NOTES: added after the Biolog update (PR #149); seed:rxn12528;N-acetyl-L-cysteine_S Source

2160. etrathionate transport via diffusion (r_4383)
   tetrathionate [extracellular] <-> tetrathionate [cytoplasm]
   MetaNetX MNXR104796
   Note: NOTES: added after the Biolog update (PR #149); bigg:TETtex;tetrathionate_S Source

2161. thiosulfate:ferricytochrome-c oxidoreductase (r_4382), EC 1.8.2.2
   2 ferricytochrome c [mitochondrion] + tetrathionate [cytoplasm] <-> 2 ferrocytochrome c [mitochondrion] + 2 thiosulfate [cytoplasm]
   MetaNetX MNXR106345
   Note: NOTES: added after the Biolog update (PR #149); R00029;tetrathionate_S Source

2162. thiosulfate transport (r_4462)
   thiosulfate [extracellular] <-> thiosulfate [cytoplasm]
   MetaNetX MNXR104966
   Note: NOTES: added after the Biolog update (PR #149); rhea:32807;thiosulfate_S Source

2163. thiosulfate transport (r_4625)
   thiosulfate [cytoplasm] <-> thiosulfate [mitochondrion]
   Note: NOTES: added after Gapfilling (PR #185); MNXR104966

2164. 5-Dehydro-D-gluconate transport via proton symport (r_4385)
   H+ [extracellular] + 5-dehydro-D-gluconate [extracellular] <-> H+ [cytoplasm] + 5-dehydro-D-gluconate [cytoplasm]
   MetaNetX MNXR95066
   Note: NOTES: added after the Biolog update (PR #149); rhea:28819;5-dehydro-D-gluconate_C Source

2165. D-Gluconate:NADP+ 5-oxidoreductase (r_4384), EC 1.1.1.-, 1.1.1.69
   H+ + NADPH + 5-dehydro-D-gluconate -> NADP(+) + D-gluconate  (cytoplasm)
   Genes: yHMPu5000035675_Kregervanrija_fluxuum@Seq_5793 or yHMPu5000041822_Dipodascus_geniculatus@Seq_921
   KEGG R01740; MetaNetX MNXR95065
   Note: NOTES: added after the Biolog update (PR #149); rhea:23936;5-dehydro-D-gluconate_C Source

2166. ala-L-asp-L transport via proton symport (r_4387)
   H+ [extracellular] + Ala-Asp [extracellular] <-> H+ [cytoplasm] + Ala-Asp [cytoplasm]
   Genes: Lachancea_waltii@Seq_4382 or DAL5 [YJR152W] or PTR2 [YKR093W] or yHMPu5000034865_Zygosaccharomyces_kombuchaensis@Seq_81
   MetaNetX MNXR137135
   Note: NOTES: added after the Biolog update (PR #149); seed:rxn12628;Ala-Asp_N Source

2167. ala-L-asp-L transport via proton symport (r_4431)
   H+ [cytoplasm] + Ala-Asp [cytoplasm] <-> H+ [vacuole] + Ala-Asp [vacuole]
   MetaNetX MNXR137135
   Note: NOTES: added after the Biolog update (PR #149); seed:rxn12628;Ala-Asp_N Source

2168. dipeptidase (r_4386), EC 3.4.13.18
   H2O + Ala-Asp -> L-aspartate + L-alanine  (vacuole)
   MetaNetX MNXR123344
   Note: NOTES: added after the Biolog update (PR #149); rhea:37267;Ala-Asp_N Source

2169. L-aspartate transport (r_1189)
   H+ [vacuole] + L-aspartate [vacuole] -> H+ [cytoplasm] + L-aspartate [cytoplasm]
   Genes: AVT5 [YBL089W]
   MetaNetX MNXR96106

2170. 2',3'-Cyclic CMP transport in via proton symport (r_4389)
   H+ [extracellular] + 2',3'-cyclic CMP [extracellular] <-> H+ [cytoplasm] + 2',3'-cyclic CMP [cytoplasm]
   MetaNetX MNXR136673
   Note: NOTES: added after the Biolog update (PR #149); seed:rxn11401;2',3'-cyclic CMP_P Source

2171. cyclic phosphodiesterase (r_4388), EC 3.1.4.37
   H2O + 2',3'-cyclic CMP -> H+ + cytidine 2'-phosphate  (cytoplasm)
   MetaNetX MNXR117326
   Note: NOTES: added after the Biolog update (PR #149); rhea:41956;cytidine 2'-phosphate_P Source

2172. alpha-Methyl-D-glucoside transport via proton symport (r_4392)
   H+ [extracellular] + methyl alpha-D-glucopyranoside [extracellular] <-> H+ [cytoplasm] + methyl alpha-D-glucopyranoside [cytoplasm]
   MetaNetX MNXR137048
   Note: NOTES: added after the Biolog update (PR #149); seed:rxn12524;methyl alpha-D-glucopyranoside_C Source

2173. D-tagatose uptake via diffusion (r_4395)
   D-tagatose [extracellular] <-> D-tagatose [cytoplasm]
   Genes: Debaryomyces_hansenii@Seq_5360 or Kazachstania_naganishii@Seq_1292 or Kazachstania_naganishii@Seq_324 or Lachancea_waltii@Seq_4698 or Saccharomyces_eubayanus@Seq_1544 or Saccharomyces_eubayanus@Seq_2475 or Saccharomyces_eubayanus@Seq_2501 or Saccharomyces_eubayanus@Seq_2947 or Saccharomyces_eubayanus@Seq_3029 or Saccharomyces_eubayanus@Seq_4101 or Saccharomyces_kudriavzevii@Seq_3853 or Saccharomyces_kudriavzevii@Seq_4460 or Saccharomyces_mikatae@Seq_729 or Saccharomyces_paradoxus@Seq_3479 or Saccharomyces_paradoxus@Seq_356 or Saccharomyces_paradoxus@Seq_4738 or Saccharomyces_uvarum@Seq_1308 or Saccharomyces_uvarum@Seq_8 or Tetrapisispora_blattae@Seq_1400 or HXT5 [YHR096C] or yHAB133_Kazachstania_unispora@Seq_2940 or yHAB133_Kazachstania_unispora@Seq_3118 or yHAB133_Kazachstania_unispora@Seq_4286 or yHAB133_Kazachstania_unispora@Seq_4409 or yHAB134_Kazachstania_turicensis@Seq_3939 or yHAB143_Kazachstania_siamensis@Seq_2362 or yHAB143_Kazachstania_siamensis@Seq_2868 or yHAB143_Kazachstania_siamensis@Seq_3341 or yHAB143_Kazachstania_siamensis@Seq_4837 or yHAB143_Kazachstania_siamensis@Seq_4849 or yHAB143_Kazachstania_siamensis@Seq_5048 or yHAB143_Kazachstania_siamensis@Seq_770 or yHAB153_Kazachstania_rosinii@Seq_1415 or yHAB153_Kazachstania_rosinii@Seq_31 or yHAB153_Kazachstania_rosinii@Seq_3258 or yHAB153_Kazachstania_rosinii@Seq_4073 or yHAB153_Kazachstania_rosinii@Seq_4843 or yHAB153_Kazachstania_rosinii@Seq_683 or yHAB154_Kazachstania_transvaalensis@Seq_3285 or yHAB155_Kazachstania_spencerorum@Seq_6327 or yHAB158_Kazachstania_viticola@Seq_1294 or yHAB158_Kazachstania_viticola@Seq_2494 or yHAB158_Kazachstania_viticola@Seq_3544 or yHAB159_Kazachstania_solicola@Seq_5298 or yHAB166_Kazachstania_yakushimaensis@Seq_3043 or yHAB166_Kazachstania_yakushimaensis@Seq_664 or yHMPu5000026142_Citeromyces_matritensis@Seq_2394 or yHMPu5000034631_Martiniozyma_abiesophila@Seq_2345 or yHMPu5000034875_Tetrapisispora_fleetii@Seq_2734 or yHMPu5000034998_Cephaloascus_albidus@Seq_5000 or yHMPu5000035335_Candida_blattae@Seq_4976 or yHMPu5000035684_Kloeckera_hatyaiensis@Seq_2683 or yHMPu5000035684_Kloeckera_hatyaiensis@Seq_3088 or yHMPu5000035684_Kloeckera_hatyaiensis@Seq_3430 or yHMPu5000035684_Kloeckera_hatyaiensis@Seq_3963
   MetaNetX MNXR104707
   Note: NOTES: added after the Biolog update (PR #149); bigg:TAGAT_Dt;D-tagatose_C Source

2174. ATP:D-tagatose 6-phosphotransferase (r_4393), EC 2.7.1.101
   ATP + D-tagatose -> ADP + H+ + D-tagatofuranose 6-phosphate  (cytoplasm)
   MetaNetX MNXR107830
   Note: NOTES: added after the Biolog update (PR #149); seed:rxn02094;D-tagatose_C Source

2175. Ala-Gln transport via proton symport (r_4398)
   H+ [extracellular] + Ala-Gln [extracellular] <-> H+ [cytoplasm] + Ala-Gln [cytoplasm]
   Genes: Lachancea_waltii@Seq_4382 or DAL5 [YJR152W] or PTR2 [YKR093W] or yHMPu5000034865_Zygosaccharomyces_kombuchaensis@Seq_81
   MetaNetX MNXR137087
   Note: NOTES: added after the Biolog update (PR #149); seed:rxn12568;Ala-Gln_N Source

2176. Ala-Gln transport via proton symport (r_4426)
   H+ [cytoplasm] + Ala-Gln [cytoplasm] <-> H+ [vacuole] + Ala-Gln [vacuole]
   MetaNetX MNXR137087
   Note: NOTES: added after the Biolog update (PR #149); seed:rxn12568;Ala-Gln_N Source

2177. cytosol nonspecific dipeptidase (r_4414), EC 3.4.13.18
   H2O + Ala-Gln -> L-glutamine + L-alanine  (vacuole)
   MetaNetX MNXR123345
   Note: NOTES: added after the Biolog update (PR #149); rhea:37275;Ala-Gln_N Source

2178. Maltodextrin glucosidase (maltotriose) (r_4400), EC 3.2.1.20
   H2O + alpha-maltotriose -> D-glucose + maltose  (extracellular)
   MetaNetX MNXR101619
   Note: NOTES: added after the Biolog update (PR #149); seed:rxn05746;alpha-maltotriose_C Source

2179. maltose transport (r_1227)
   H+ [extracellular] + maltose [extracellular] -> H+ [cytoplasm] + maltose [cytoplasm]
   Genes: Lachancea_fantastica@Seq_3302 or MAL11 [YGR289C] or yHMPu5000035652_Torulaspora_maleeae@Seq_2255
   MetaNetX MNXR101365

2180. MNXR101364 (r_5013)
   maltose [extracellular] -> maltose [cytoplasm]
   Genes: yHMPu5000035633_Candida_hispaniensis@Seq_2232
   MetaNetX MNXR105003

2181. Ala-Thr transport via proton symport (extracellular to cytosol) (r_4402)
   H+ [extracellular] + Ala-Thr [extracellular] <-> H+ [cytoplasm] + Ala-Thr [cytoplasm]
   Genes: Lachancea_waltii@Seq_4382 or DAL5 [YJR152W] or PTR2 [YKR093W] or yHMPu5000034865_Zygosaccharomyces_kombuchaensis@Seq_81
   Note: NOTES: added after the Biolog update (PR #149); Ala-Thr_N Source

2182. Ala-Thr transport via proton symport (r_4401)
   H+ [cytoplasm] + Ala-Thr [cytoplasm] <-> H+ [vacuole] + Ala-Thr [vacuole]
   Note: NOTES: added after the Biolog update (PR #149); Ala-Thr_N Source

2183. Cytosol non-specific dipeptidase (r_4416), EC 3.4.13.18
   H2O + Ala-Thr -> L-alanine + L-threonine  (vacuole)
   MetaNetX MNXR123349
   Note: NOTES: added after the Biolog update (PR #149); rhea:37299;Ala-Thr_N Source

2184. Gly-Asn transport via proton symport (extracellular to cytosol) (r_4404)
   H+ [extracellular] + Gly-Asn [extracellular] <-> H+ [cytoplasm] + Gly-Asn [cytoplasm]
   Genes: Lachancea_waltii@Seq_4382 or DAL5 [YJR152W] or PTR2 [YKR093W] or yHMPu5000034865_Zygosaccharomyces_kombuchaensis@Seq_81
   Note: NOTES: added after the Biolog update (PR #149); Gly-Asn_N Source

2185. Gly-Asn transport via proton symport (r_4479)
   H+ [cytoplasm] + Gly-Asn [cytoplasm] <-> H+ [vacuole] + Gly-Asn [vacuole]
   Note: NOTES: added after the Biolog update (PR #149); Gly-Asn_N Source

2186. Cytosol non-specific dipeptidase (r_4417), EC 3.4.13.18
   H2O + Gly-Asn -> L-asparagine + L-glycine  (vacuole)
   MetaNetX MNXR123350
   Note: NOTES: added after the Biolog update (PR #149); rhea:37307;Gly-Asn_N Source

2187. glycerol 1-phosphate transport (r_4405)
   glycerol 1-phosphate [extracellular] <-> glycerol 1-phosphate [cytoplasm]
   Note: NOTES: added after the Biolog update (PR #149); glycerol 1-phosphate_P Source

2188. glycerol-1-phosphate phosphohydrolase (r_4435)
   H2O + glycerol 1-phosphate -> glycerol + phosphate  (cytoplasm)
   Genes: GPP1 [YIL053W] or yHAB132_Kazachstania_martiniae@Seq_357 or yHAB153_Kazachstania_rosinii@Seq_1216 or yHAB153_Kazachstania_rosinii@Seq_1217 or yHAB153_Kazachstania_rosinii@Seq_1809 or yHAB153_Kazachstania_rosinii@Seq_2095 or yHAB153_Kazachstania_rosinii@Seq_232 or yHAB153_Kazachstania_rosinii@Seq_3257 or yHAB153_Kazachstania_rosinii@Seq_4121 or yHAB153_Kazachstania_rosinii@Seq_866
   KEGG R08658; MetaNetX MNXR112173
   Note: NOTES: added after the Biolog update (PR #149); glycerol 1-phosphate_P Source

2189. D-O-Phosphoserine transport in/out via proton symport (r_4406)
   H+ [extracellular] + O-phosphonatooxy-D-serine(2-) [extracellular] <-> H+ [cytoplasm] + O-phosphonatooxy-D-serine(2-) [cytoplasm]
   MetaNetX MNXR103244
   Note: NOTES: added after the Biolog update (PR #149); seed:rxn05639;O-phosphonatooxy-D-serine(2-)_P Source

2190. D-O-Phosphoserine phosphohydrolase (r_4407), EC 3.1.3.3
   H2O + O-phosphonatooxy-D-serine(2-) <-> phosphate + D-Serine  (cytoplasm)
   KEGG R02853; MetaNetX MNXR103265
   Note: NOTES: added after the Biolog update (PR #149); rhea:24873;O-phosphonatooxy-D-serine(2-)_P Source

2191. L-alanyl-L-glutamate transport in via proton symport (r_4408)
   H+ [extracellular] + Ala-Glu [extracellular] <-> H+ [cytoplasm] + Ala-Glu [cytoplasm]
   Genes: Lachancea_waltii@Seq_4382 or DAL5 [YJR152W] or PTR2 [YKR093W] or yHMPu5000034865_Zygosaccharomyces_kombuchaensis@Seq_81
   MetaNetX MNXR101006
   Note: NOTES: added after the Biolog update (PR #149); rhea:35131;Ala-Glu_N Source

2192. L-alanyl-L-glutamate transport in via proton symport (r_4399)
   H+ [cytoplasm] + Ala-Glu [cytoplasm] <-> H+ [vacuole] + Ala-Glu [vacuole]
   MetaNetX MNXR101006
   Note: NOTES: added after the Biolog update (PR #149); rhea:35131;Ala-Glu_N Source

2193. L-alanyl-gamma-L-glutamate peptidase (r_4409), EC 3.4.13.18
   H2O + Ala-Glu -> L-glutamate + L-alanine  (vacuole)
   MetaNetX MNXR101011
   Note: NOTES: added after the Biolog update (PR #149); rhea:29335;Ala-Glu_N Source

2194. L-glutamate transport (r_1195)
   H+ [vacuole] + L-glutamate [vacuole] -> H+ [cytoplasm] + L-glutamate [cytoplasm]
   Genes: AVT5 [YBL089W]
   MetaNetX MNXR100300

2195. L-Cysteate transport via proton symport (r_4419)
   H+ [extracellular] + L-cysteate [extracellular] <-> H+ [cytoplasm] + L-cysteate [cytoplasm]
   MetaNetX MNXR124424
   Note: NOTES: added after the Biolog update (PR #149); seed:rxn12602;L-cysteate_S Source

2196. L-cysteate bisulfite-lyase (deaminating) (r_4411), EC 4.4.1.25
   H2O + L-cysteate -> ammonium + pyruvate + sulphite  (cytoplasm)
   KEGG R07634; MetaNetX MNXR111236
   Note: NOTES: added after the Biolog update (PR #149); rhea:13441;L-cysteate_S Source

2197. L-cysteate bisulfite-lyase (deaminating) (r_4971), EC 4.4.1.25
   H2O + L-cysteate -> ammonium + H+ + pyruvate + sulphite  (cytoplasm)
   Genes: Lachancea_cidri@Seq_4661
   KEGG R07634; MetaNetX MNXR111236

2198. 2-Hydroxyethanesulfonate transport via proton symport (r_4421)
   H+ [extracellular] + 2-hydroxyethane-1-sulfonate [extracellular] <-> H+ [cytoplasm] + 2-hydroxyethane-1-sulfonate [cytoplasm]
   MetaNetX MNXR137058
   Note: NOTES: added after the Biolog update (PR #149); seed:rxn12535;2-hydroxyethane-1-sulfonate_S Source

2199. 3-Oxalomalate transport via proton symport (r_4422)
   H+ [extracellular] + 3-oxalomalate(3-) [extracellular] <-> H+ [cytoplasm] + 3-oxalomalate(3-) [cytoplasm]
   MetaNetX MNXR137067
   Note: NOTES: added after the Biolog update (PR #149); seed:rxn12545;3-oxalomalate(3-)_C Source

2200. Gly-Gln transport via proton symport (r_4424)
   H+ [extracellular] + Gly-Gln [extracellular] <-> H+ [cytoplasm] + Gly-Gln [cytoplasm]
   Genes: Lachancea_waltii@Seq_4382 or DAL5 [YJR152W] or PTR2 [YKR093W] or yHMPu5000034865_Zygosaccharomyces_kombuchaensis@Seq_81
   MetaNetX MNXR137074
   Note: NOTES: added after the Biolog update (PR #149); seed:rxn12555;Gly-Gln_N Source

2201. Gly-Gln transport via proton symport (r_4425)
   H+ [cytoplasm] + Gly-Gln [cytoplasm] <-> H+ [vacuole] + Gly-Gln [vacuole]
   MetaNetX MNXR137074
   Note: NOTES: added after the Biolog update (PR #149); seed:rxn12555;Gly-Gln_N Source

2202. Cytosol non-specific dipeptidase (r_4418), EC 3.4.13.18
   H2O + Gly-Gln -> L-glutamine + L-glycine  (vacuole)
   MetaNetX MNXR123351
   Note: NOTES: added after the Biolog update (PR #149); rhea:37315;Gly-Gln_N Source

2203. N-Acetylmethionine transport via proton symport (r_4427)
   H+ [extracellular] + N(alpha)-acetyl-L-methionine [extracellular] <-> H+ [cytoplasm] + N(alpha)-acetyl-L-methionine [cytoplasm]
   MetaNetX MNXR137089
   Note: NOTES: added after the Biolog update (PR #149); seed:rxn12570;N(alpha)-acetyl-L-methionine_S Source

2204. Phosphotyrosine transport via proton symport (r_4428)
   H+ [extracellular] + O(4)-phospho-L-tyrosine [extracellular] <-> H+ [cytoplasm] + O(4)-phospho-L-tyrosine [cytoplasm]
   MetaNetX MNXR137095
   Note: NOTES: added after the Biolog update (PR #149); seed:rxn12580;O(4)-phospho-L-tyrosine_P Source

2205. acid phosphatase / phosphotransferase (r_4368)
   H2O + O(4)-phospho-L-tyrosine -> L-tyrosine + phosphate  (cytoplasm)
   MetaNetX MNXR104998
   Note: NOTES: added after the Biolog update (PR #149); rhea:30863;O(4)-phospho-L-tyrosine_P Source

2206. Ala-His transport via proton symport (r_4429)
   H+ [extracellular] + Ala-His [extracellular] <-> H+ [cytoplasm] + Ala-His [cytoplasm]
   Genes: Lachancea_waltii@Seq_4382 or DAL5 [YJR152W] or PTR2 [YKR093W] or yHMPu5000034865_Zygosaccharomyces_kombuchaensis@Seq_81
   MetaNetX MNXR137107
   Note: NOTES: added after the Biolog update (PR #149); seed:rxn12594;Ala-His_N Source

2207. Ala-His transport via proton symport (r_4430)
   H+ [cytoplasm] + Ala-His [cytoplasm] <-> H+ [vacuole] + Ala-His [vacuole]
   MetaNetX MNXR137107
   Note: NOTES: added after the Biolog update (PR #149); seed:rxn12594;Ala-His_N Source

2208. Cytosol non-specific dipeptidase (r_4415), EC 3.4.13.18
   H2O + Ala-His -> L-histidine + L-alanine  (vacuole)
   MetaNetX MNXR123347
   Note: NOTES: added after the Biolog update (PR #149); rhea:37283;Ala-His_N Source

2209. thymidine 3-monophosphate transport (r_4433)
   thymidine 3'-monophosphate [extracellular] <-> thymidine 3'-monophosphate [cytoplasm]
   Note: NOTES: added after the Biolog update (PR #149); thymidine 3'-monophosphate_P Source

2210. deoxynucleotide 3'-phosphatase (r_4413), EC 3.1.3.34
   H2O + thymidine 3'-monophosphate -> phosphate + thymidine  (cytoplasm)
   MetaNetX MNXR118741
   Note: NOTES: added after the Biolog update (PR #149); rhea:37247;thymidine 3'-monophosphate_P Source

2211. thymidine 5-monophosphate transport (r_4434)
   thymidine 5'-monophosphate [extracellular] <-> thymidine 5'-monophosphate [cytoplasm]
   Note: NOTES: added after the Biolog update (PR #149); thymidine 5'-monophosphate_P Source

2212. nucleotide-specific phosphatase (thymidine 5'-monophosphate) (r_4436)
   H2O + thymidine 5'-monophosphate -> phosphate + thymidine  (cytoplasm)
   Note: NOTES: added after the Biolog update (PR #149); thymidine 5'-monophosphate_P Source

2213. Gly-Glu transport via proton symport (extracellular to cytosol) (r_4437)
   H+ [extracellular] + Gly-Glu [extracellular] <-> H+ [cytoplasm] + Gly-Glu [cytoplasm]
   Genes: Lachancea_waltii@Seq_4382 or DAL5 [YJR152W] or PTR2 [YKR093W] or yHMPu5000034865_Zygosaccharomyces_kombuchaensis@Seq_81
   Note: NOTES: added after the Biolog update (PR #149); Gly-Glu_N Source

2214. Gly-Glu transport via proton symport (cytosol to vacuole) (r_4438)
   H+ [cytoplasm] + Gly-Glu [cytoplasm] <-> H+ [vacuole] + Gly-Glu [vacuole]
   Note: NOTES: added after the Biolog update (PR #149); Gly-Glu_N Source

2215. cytosol nonspecific dipeptidase (r_4439), EC 3.4.13.18
   H2O + Gly-Glu -> L-glutamate + L-glycine  (vacuole)
   MetaNetX MNXR123352
   Note: NOTES: added after the Biolog update (PR #149); rhea:36463;Gly-Glu_N Source

2216. 23cGMP transport via diffusion (extracellular to periplasm) (r_4443)
   2',3'-cyclic GMP [extracellular] <-> 2',3'-cyclic GMP [cytoplasm]
   MetaNetX MNXR94721
   Note: NOTES: added after the Biolog update (PR #149); seed:rxn07927;2',3'-cyclic GMP_P Source

2217. cyclic phosphodiesterase (r_4412), EC 3.1.4.37
   H2O + 2',3'-cyclic GMP -> H+ + guanosine 2'-monophosphate  (cytoplasm)
   MetaNetX MNXR117325
   Note: NOTES: added after the Biolog update (PR #149); rhea:37211;guanosine 2'-monophosphate_P Source

2218. carbamoyl phosphate nuclear transport via diffusion (r_4447)
   carbamoyl phosphate [extracellular] <-> carbamoyl phosphate [cytoplasm]
   MetaNetX MNXR96488
   Note: NOTES: added after the Biolog update (PR #149); seed:rxn09823;carbamoyl phosphate_P Source

2219. Met-Ala transport via proton symport (extracellular to cytosol) (r_4448)
   H+ [extracellular] + Met-Ala [extracellular] <-> H+ [cytoplasm] + Met-Ala [cytoplasm]
   Genes: Lachancea_waltii@Seq_4382 or DAL5 [YJR152W] or PTR2 [YKR093W] or yHMPu5000034865_Zygosaccharomyces_kombuchaensis@Seq_81
   Note: NOTES: added after the Biolog update (PR #149); Met-Ala_N Source

2220. Met-Ala transport via proton symport (cytosol to vacuole) (r_4449)
   H+ [cytoplasm] + Met-Ala [cytoplasm] <-> H+ [vacuole] + Met-Ala [vacuole]
   Note: NOTES: added after the Biolog update (PR #149); Met-Ala_N Source

2221. O-Phospho-L-serine transport in via proton symport (r_4450)
   H+ [extracellular] + 3-phospho-serine [extracellular] <-> 3-phospho-serine [cytoplasm] + H+ [cytoplasm]
   MetaNetX MNXR103245
   Note: NOTES: added after the Biolog update (PR #149); seed:rxn05640;3-phospho-serine_P Source

2222. Mannose 6-phosphate transport via diffusion (extracellular to periplasm) (r_4456)
   D-mannose 6-phosphate [extracellular] <-> D-mannose 6-phosphate [cytoplasm]
   MetaNetX MNXR101385
   Note: NOTES: added after the Biolog update (PR #149); seed:rxn08880;D-mannose 6-phosphate_P Source

2223. D-mannitol-1-phosphate:DP+ 6-oxidoreductase (r_5042), EC 1.3.99.3
   D-mannose 6-phosphate + H+ + NADPH -> NADP(+) + D-mannitol 1-phosphate  (cytoplasm)
   Genes: yHMPu5000034607_Saccharomycopsis_capsularis@Seq_980
   MetaNetX MNXR95319